Organism: Nonlabens agnitus. Proteins placed by automatic annotation (unreviewed entries).

Sub-pathway: L-valine from pyruvate
Step 1 of 4: acetolactate synthase (EC 2.2.1.6). Genes: BST86_09835 (A0A2S9WV56), BST86_09840 (A0A2S9WV86)
  2 pyruvate + H(+) = (2S)-2-acetolactate + CO2 [RHEA:25249]
Step 2 of 4: ketol-acid reductoisomerase (NADP(+)) (EC 1.1.1.86); ketol-acid reductoisomerase [NAD(P)(+)] (EC 1.1.1.383). Genes: ilvC (BST86_09830, A0A2S9WVA6)
  (2R)-2,3-dihydroxy-3-methylbutanoate + NADP(+) = (2S)-2-acetolactate + NADPH + H(+) [RHEA:22068]
  (2R,3R)-2,3-dihydroxy-3-methylpentanoate + NADP(+) = (S)-2-ethyl-2-hydroxy-3-oxobutanoate + NADPH + H(+) [RHEA:13493]
Step 3 of 4: dihydroxy-acid dehydratase (EC 4.2.1.9). Genes: ilvD (BST86_09845, A0A2S9WV87)
  (2R)-2,3-dihydroxy-3-methylbutanoate = 3-methyl-2-oxobutanoate + H2O [RHEA:24809]
  (2R,3R)-2,3-dihydroxy-3-methylpentanoate = (S)-3-methyl-2-oxopentanoate + H2O [RHEA:27694]
Step 4 of 4: branched-chain-amino-acid transaminase (EC 2.6.1.42). Genes: BST86_06355 (A0A2S9WTE6)
  L-isoleucine + 2-oxoglutarate = (S)-3-methyl-2-oxopentanoate + L-glutamate [RHEA:24801]
  L-valine + 2-oxoglutarate = 3-methyl-2-oxobutanoate + L-glutamate [RHEA:24813]
  L-leucine + 2-oxoglutarate = 4-methyl-2-oxopentanoate + L-glutamate [RHEA:18321]

Pathway: L-valine biosynthesis (amino-acid biosynthesis) in Nonlabens agnitus.
